Organism: Actinoplanes awajinensis subsp. mycoplanecinus. Proteins placed by automatic annotation (unreviewed entries).

Member: diacylglycerol O-acyltransferase (EC 2.3.1.20). Genes: ADL15_45685 (A0A101JB10), ADL15_46240 (A0A101JB73)
  an acyl-CoA + a 1,2-diacyl-sn-glycerol = a triacyl-sn-glycerol + CoA [RHEA:10868]

Pathway: triacylglycerol biosynthesis (glycerolipid metabolism) in Actinoplanes awajinensis subsp. mycoplanecinus.
